Alanine, aspartate and glutamate metabolism - Advenella alkanexedens
KEGG pathway aaln00250
Organism: Advenella alkanexedens (Prokaryotes > Bacteria > Betaproteobacteria > Advenella)
Projected from a reference pathway through KEGG orthologs, so not all of it need apply to this organism.
Class: Metabolism > Amino acid metabolism

## GABA (gamma-Aminobutyrate) shunt (module M00027, complete in this genome)
1. L-Glutamate => 4-Aminobutanoate. L-Glutamate <=> 4-Aminobutanoate + CO2 (R00261, EC 4.1.1.15). Catalysed by glutamate decarboxylase: Q3V95_02340.
2. 4-Aminobutanoate <=> Succinate semialdehyde. 4-Aminobutanoate + Pyruvate <=> Succinate semialdehyde + L-Alanine (R10178, EC 2.6.1.96). Catalysed by 4-aminobutyrate---pyruvate transaminase: Q3V95_02055.
3. Succinate semialdehyde => Succinate. Succinate semialdehyde + NAD+ + H2O <=> Succinate + NADH + H+ (R00713, EC 1.2.1.16). Catalysed by succinate-semialdehyde dehydrogenase / glutarate-semialdehyde dehydrogenase: Q3V95_02035, gabD (Q3V95_03830), Q3V95_06300. Alternatively: Succinate semialdehyde + NADP+ + H2O <=> Succinate + NADPH + H+ (R00714, EC 1.2.1.16, 1.2.1.79). Catalysed by succinate-semialdehyde dehydrogenase / glutarate-semialdehyde dehydrogenase: Q3V95_02035, gabD, Q3V95_06300.

## Further reactions
  L-Glutamate <=> Ammonia + 2-Oxoglutarate. L-Glutamate + NAD+ + H2O <=> 2-Oxoglutarate + Ammonia + NADH + H+ (R00243, EC 1.4.1.3). Catalysed by glutamate dehydrogenase (NAD(P)+): Q3V95_08545.
  L-Glutamate <=> Ammonia + 2-Oxoglutarate. L-Glutamate + NADP+ + H2O <=> 2-Oxoglutarate + Ammonia + NADPH + H+ (R00248, EC 1.4.1.13, 1.4.1.3, 1.4.1.4). Catalysed by glutamate dehydrogenase (NAD(P)+): Q3V95_08545; glutamate dehydrogenase (NADP+): gdhA (Q3V95_11765); glutamate synthase (NADPH) large chain: Q3V95_14260; glutamate synthase (NADPH) small chain: Q3V95_14255.
  L-Glutamine + 2-Oxoglutarate => L-Glutamate. 2 L-Glutamate + NADP+ <=> L-Glutamine + 2-Oxoglutarate + NADPH + H+ (R00114, EC 1.4.1.13). Catalysed by glutamate synthase (NADPH) large chain: Q3V95_14260; glutamate synthase (NADPH) small chain: Q3V95_14255.
  L-Glutamate => L-Glutamine. ATP + L-Glutamate + Ammonia <=> ADP + Orthophosphate + L-Glutamine (R00253, EC 6.3.1.2). Catalysed by glutamine synthetase: glnA (Q3V95_08905).
  L-Glutamine => Ammonia + L-Glutamate. L-Glutamine + H2O <=> L-Glutamate + Ammonia (R00256, EC 6.3.5.5). Catalysed by carbamoyl-phosphate synthase large subunit: carB (Q3V95_05345), Q3V95_12100; carbamoyl-phosphate synthase small subunit: carA (Q3V95_05340).
  L-Glutamine => Carbamoyl phosphate. 2 ATP + L-Glutamine + HCO3- + H2O <=> 2 ADP + Orthophosphate + L-Glutamate + Carbamoyl phosphate (R00575, EC 6.3.5.5). Catalysed by carbamoyl-phosphate synthase large subunit: carB, Q3V95_12100; carbamoyl-phosphate synthase small subunit: carA.
  L-Glutamine => D-Glucosamine 6-phosphate. L-Glutamine + D-Fructose 6-phosphate <=> L-Glutamate + D-Glucosamine 6-phosphate (R00768, EC 2.6.1.16). Catalysed by glutamine---fructose-6-phosphate transaminase (isomerizing): glmS (Q3V95_14380).
  L-Glutamine => 5-Phosphoribosylamine. 5-Phosphoribosylamine + Diphosphate + L-Glutamate <=> L-Glutamine + 5-Phospho-alpha-D-ribose 1-diphosphate + H2O (R01072, EC 2.4.2.14). Catalysed by amidophosphoribosyltransferase: purF (Q3V95_08740).
  (S)-1-Pyrroline-5-carboxylate <=> L-Glutamate. (S)-1-Pyrroline-5-carboxylate + NAD+ + 2 H2O <=> L-Glutamate + NADH + H+ (R00707, EC 1.2.1.88). Catalysed by RHH-type transcriptional regulator, proline utilization regulon repressor / proline dehydrogenase / delta 1-pyrroline-5-carboxylate dehydrogenase: putA (Q3V95_02450).
  (S)-1-Pyrroline-5-carboxylate <=> L-Glutamate. (S)-1-Pyrroline-5-carboxylate + NADP+ + 2 H2O <=> L-Glutamate + NADPH + H+ (R00708, EC 1.2.1.88). Catalysed by RHH-type transcriptional regulator, proline utilization regulon repressor / proline dehydrogenase / delta 1-pyrroline-5-carboxylate dehydrogenase: putA.
  L-Aspartate => Oxaloacetate. L-Aspartate + H2O + Oxygen <=> Oxaloacetate + Ammonia + Hydrogen peroxide (R00357, EC 1.4.3.16). Catalysed by L-aspartate oxidase: nadB (Q3V95_03705).
  L-Asparagine => L-Aspartate. L-Asparagine + H2O <=> L-Aspartate + Ammonia (R00485, EC 3.5.1.1). Catalysed by L-asparaginase: Q3V95_13500.
  L-Aspartate => Fumarate. L-Aspartate <=> Fumarate + Ammonia (R00490, EC 4.3.1.1). Catalysed by aspartate ammonia-lyase: aspA (Q3V95_05495).
  L-Aspartate <=> L-Asparagine. ATP + L-Aspartate + L-Glutamine + H2O <=> AMP + Diphosphate + L-Asparagine + L-Glutamate (R00578, EC 6.3.5.4). Catalysed by asparagine synthase (glutamine-hydrolysing): asnB (Q3V95_04255).
  L-Aspartate => N6-(1,2-Dicarboxyethyl)-AMP. GTP + IMP + L-Aspartate <=> GDP + Orthophosphate + N6-(1,2-Dicarboxyethyl)-AMP (R01135, EC 6.3.4.4). Catalysed by adenylosuccinate synthase: Q3V95_09315.
  N6-(1,2-Dicarboxyethyl)-AMP => Fumarate. N6-(1,2-Dicarboxyethyl)-AMP <=> Fumarate + AMP (R01083, EC 4.3.2.2). Catalysed by adenylosuccinate lyase: purB (Q3V95_11040).
  L-Aspartate => N-Carbamoyl-L-aspartate. Carbamoyl phosphate + L-Aspartate <=> Orthophosphate + N-Carbamoyl-L-aspartate (R01397, EC 2.1.3.2). Catalysed by aspartate carbamoyltransferase catalytic subunit: Q3V95_03545.
  L-Aspartate => N-(L-Arginino)succinate. ATP + L-Citrulline + L-Aspartate <=> AMP + Diphosphate + N-(L-Arginino)succinate (R01954, EC 6.3.4.5). Catalysed by argininosuccinate synthase: argG (Q3V95_07010).
  N-(L-Arginino)succinate => Fumarate. N-(L-Arginino)succinate <=> Fumarate + L-Arginine (R01086, EC 4.3.2.1). Catalysed by argininosuccinate lyase: argH (Q3V95_08335).

## Modules complete in this genome
  GABA (gamma-Aminobutyrate) shunt (M00027)
